Alpha-ribazole biosynthesis in Lentzea xinjiangensis

Class: Nucleoside biosynthesis. Proteins placed by automatic annotation (unreviewed entries).

Sub-pathway: alpha-ribazole from 5,6-dimethylbenzimidazole
Step 1 of 2: nicotinate-nucleotide--dimethylbenzimidazole phosphoribosyltransferase (EC 2.4.2.21). Genes: cobT (SAMN05216188_104235, A0A1H9HWY7)
  5,6-dimethylbenzimidazole + nicotinate beta-D-ribonucleotide = alpha-ribazole 5'-phosphate + nicotinate + H(+) [RHEA:11196]
